One subsystem of EMBL GEMs Neosynechococcus sphagnicola sy1 CAUP A 1101, a genome-scale metabolic model of Neosynechococcus sphagnicola sy1 CAUP A 1101: 3 reactions and 2 genes.
The model file names no subsystems; reactions are grouped by the subsystem or pathway that their identifiers have in BiGG, VMH, KEGG or MetaCyc, so a group may be only a fragment of its pathway.

1. Pyridoxal-5-phosphate synthase
   Glyceraldehyde 3-phosphate + L-Glutamine + Alpha-D-Ribose 5-phosphate => L-Glutamate + H+ + 3 H2O + Phosphate + Pyridoxal 5'-phosphate  (cytosol)

2. Ornithine transacetylase, EC 2.3.1.35
   N2-Acetyl-L-ornithine + L-Glutamate <=> N-Acetyl-L-glutamate + Ornithine  (cytosol)
   Genes: WP_081980818.1

3. PUTA3, EC 1.2.1.88
   L-Glutamate 5-semialdehyde + H2O + NAD+ => L-Glutamate + 2 H+ + NADH  (cytosol)
   Genes: WP_081980815.1

Genes: WP_081980818.1, WP_081980815.1

Subsystem: Amino Acid Metabolism